Organism: Sphingomonas piscis. Proteins placed by automatic annotation (unreviewed entries).

Sub-pathway: heme A from heme O
Step 1 of 1: heme a synthase (EC 1.17.99.9). Genes: ctaA (G7077_01425, A0A6G7YSZ7)
  Fe(II)-heme o + 2 A + H2O = Fe(II)-heme a + 2 AH2 [RHEA:63388]

Pathway: heme A biosynthesis (porphyrin-containing compound metabolism) in Sphingomonas piscis.
